# Protein biosynthesis > ribosome biogenesis > rRNA biosynthesis > ITS2 rRNA removal

Organism: Hordeum vulgare
Source: MapMan bin assignment (PLAZA 5.0)

Protein biosynthesis > ribosome biogenesis > rRNA biosynthesis > ITS2 rRNA removal > pre-rRNA cleavage factor (LAS1) (1):
Horvu_MOREX_3H01G481000

Protein biosynthesis > ribosome biogenesis > rRNA biosynthesis > ITS2 rRNA removal > polynucleotide kinase (GRC3) (2):
Horvu_MOREX_3H01G131200, Horvu_MOREX_6H01G140800

Protein biosynthesis > ribosome biogenesis > rRNA biosynthesis > ITS2 rRNA removal > rRNA processing factor (APUM24) (3):
- Horvu_MOREX_5H01G407600
- Horvu_MOREX_5H01G692800
- Horvu_MOREX_5H01G693000

Identifier: 17.1.1.9
Parent bin: Protein biosynthesis > ribosome biogenesis > rRNA biosynthesis
Child terms with annotated genes: Protein biosynthesis > ribosome biogenesis > rRNA biosynthesis > ITS2 rRNA removal > pre-rRNA cleavage factor (LAS1) (1); Protein biosynthesis > ribosome biogenesis > rRNA biosynthesis > ITS2 rRNA removal > polynucleotide kinase (GRC3) (2); Protein biosynthesis > ribosome biogenesis > rRNA biosynthesis > ITS2 rRNA removal > rRNA processing factor (APUM24) (3)
